MapMan bin: Protein translocation > mitochondrion > inner mitochondrion membrane presequence-dependent insertion system
Species: Setaria viridis
Database: MapMan bin assignment (PLAZA 5.0)
Identifier: 23.2.5
Parent bin: Protein translocation > mitochondrion
Child terms with annotated genes: Protein translocation > mitochondrion > inner mitochondrion membrane presequence-dependent insertion system > membrane insertase (Oxa1) (3)

Protein translocation > mitochondrion > inner mitochondrion membrane presequence-dependent insertion system > membrane insertase (Oxa1) (3):
- LOC117865371 (mitochondrial inner membrane protein OXA1)
- LOC117839244 (mitochondrial inner membrane protein OXA1-like)
- LOC117840473 (mitochondrial inner membrane protein OXA1-like)
